spermidine hydroxycinnamic acid conjugates biosynthesis

Organism: Ricinus communis
Source: CastorbeanCyc enzyme list, placed on PMN pathways by enzyme name (computationally predicted pathway/genome database)

Reaction steps:
1. 3 (E)-4-coumaroyl-CoA + spermidine => 3 H+ + tricoumaroyl spermidine + 3 coenzyme A (EC 2.3.1.M34; RXN-11257)
   enzyme: spermidine:4-coumaroyl-CoA N-acyltransferase, encoded by 29634.T000044
2. tricoumaroyl spermidine + 3 reduced two electron carrier + 3 dioxygen => tricaffeoyl spermidine + 3 oxidized electron carrier + 3 H2O (EC 1.14.99; RXN-11260)
   no enzyme is linked to this step in the database
3. 3 (E)-caffeoyl-CoA + spermidine => 3 H+ + 3 coenzyme A + tricaffeoyl spermidine (EC 2.3.1.M34; RXN-11258)
   enzyme: spermidine:caffeoyl-CoA N-acyltransferase, encoded by 29634.T000044
4. 3 S-adenosyl-L-methionine + tricaffeoyl spermidine => 3 H+ + triferuloyl spermidine + 3 S-adenosyl-L-homocysteine (EC 2.1.1; RXN-11261)
   no enzyme is linked to this step in the database
   follows step 2
5. 3 feruloyl-CoA + spermidine => 3 H+ + 3 coenzyme A + triferuloyl spermidine (EC 2.3.1.M34; RXN-11259)
   enzyme: spermidine:feruloyl-CoA N-acyltransferase, encoded by 29634.T000044
6. triferuloyl spermidine + 3 dioxygen + 3 reduced two electron carrier => trihydroxyferuloyl spermidine + 3 H2O + 3 oxidized electron carrier (EC 1.14.99; RXN-11262)
   no enzyme is linked to this step in the database
   follows step 4
7. S-adenosyl-L-methionine + trihydroxyferuloyl spermidine => H+ + dihydroxyferuloyl-sinapoyl spermidine + S-adenosyl-L-homocysteine (EC 2.1.1; RXN-11263)
   no enzyme is linked to this step in the database

Genes (1): 29634.T000044

Identifier: PWY-6442
Synonyms: spermidine phenylpropanoid conjugates biosynthesis; polyamine conjugates biosynthesis
Pathway class: Nitrogen-Containing Secondary Compound Biosynthesis
Evidence in the reference record: experimental
References: PMID 19077165, 19762055

Summary (from the reference record of this pathway):
Polyamine hydroxycinnamic acid conjugates (polyamine phenylpropanoid conjugates) belong to the larger group of hydroxycinnamic acid amides. Polyamine conjugates have been identified in flowers of many plant species. Their exact role has not been proved. They may offer pollen grains protection against environmental stresses such as UV irradiation as well as pathogen attack. The accumulation of polyamine conjugates in pollen has also been associated with fertility. Dihydroxyferuloyl-sinapoyl spermidine is the predominant polyamine conjugate found in Arabidopsis flowers buds [PMID 19077165]. The biosynthetic pathway leading to this spermidine conjugate has only been proposed recently. Biochemical and genetic data demonstrated the involvement of a spermidine hydroxycinnamoyl transferase (SHT), an O-methyltransferase (TSM1), and a cytochrome P450 monooxygenase (CYP98A8). Similar gene expression profiles were found for SHT, TSM1 and CYP98A8.
